MapMan bin: Protein biosynthesis > mRNA quality control > Exon Junction complex (EJC) > core components > component CASC3
Species: Quercus lobata
Database: MapMan bin assignment (PLAZA 5.0)
Identifier: 17.3.1.1.4
Parent bin: Protein biosynthesis > mRNA quality control > Exon Junction complex (EJC) > core components

Genes assigned to this bin (2):
- QL02p085909
- LOC115989545 (CASC3/Barentsz eIF4AIII binding protein)
